# Nucleotide excision repair - Cavia porcellus (domestic guinea pig)
KEGG pathway cpoc03420
Organism: Cavia porcellus (domestic guinea pig) (Eukaryotes > Animals > Mammals > Rodents)
The steps and any description are KEGG's general ones. This genome's genes are matched to them by orthology.
Class: Genetic Information Processing > Replication and repair

Genes
- Cdk7 (100725955): LOW QUALITY PROTEIN: cyclin-dependent kinase 7 [K02202; EC 2.7.11.22, 2.7.11.23]
- Pole (100729017): DNA polymerase epsilon catalytic subunit A [K02324; EC 2.7.7.7]
- Pole2 (100725125): DNA polymerase epsilon subunit 2 [K02325; EC 2.7.7.7]
- Pole3 (100733855): DNA polymerase epsilon subunit 3 [K02326; EC 2.7.7.7]
- Pold1 (100719673): DNA polymerase delta catalytic subunit isoform X1 [K02327; EC 2.7.7.7]
- Pold2 (100727561): DNA polymerase delta subunit 2 isoform X1 [K02328]
- Polr2a (100734232): LOW QUALITY PROTEIN: DNA-directed RNA polymerase II subunit RPB1 [K03006; EC 2.7.7.6]
- Polr2l (100716116): DNA-directed RNA polymerases I, II, and III subunit RPABC5 [K03007]
- Polr2j (100734905): DNA-directed RNA polymerase II subunit RPB11-a [K03008]
- Polr2k (100731078): DNA-directed RNA polymerases I, II, and III subunit RPABC4 [K03009]
- Polr2b (100731023): DNA-directed RNA polymerase II subunit RPB2 [K03010; EC 2.7.7.6]
- Polr2c (100723100): DNA-directed RNA polymerase II subunit RPB3 [K03011]
- Polr2d (100719830): DNA-directed RNA polymerase II subunit RPB4 [K03012]
- Polr2e (100729846): DNA-directed RNA polymerases I, II, and III subunit RPABC1 [K03013]
- Polr2f (100725657): DNA-directed RNA polymerases I, II, and III subunit RPABC2 [K03014]
- Polr2g (100733401): DNA-directed RNA polymerase II subunit RPB7 isoform X1 [K03015]
- Polr2h (100726327): DNA-directed RNA polymerases I, II, and III subunit RPABC3 [K03016]
- Polr2i (100727762): DNA-directed RNA polymerase II subunit RPB9 [K03017]
- Gtf2h1 (100714157): general transcription factor IIH subunit 1 [K03141]
- 100720431: general transcription factor IIH subunit 2-like isoform X1 [K03142]
- 100729404: LOW QUALITY PROTEIN: general transcription factor IIH subunit 2-like [K03142]
- 100732574: general transcription factor IIH subunit 2 isoform X1 [K03142]
- Gtf2h2 (100733552): general transcription factor IIH subunit 2 [K03142]
- Gtf2h3 (100720023): general transcription factor IIH subunit 3 [K03143]
- Gtf2h4 (101787652): general transcription factor IIH subunit 4 [K03144]
- Pold3 (100734598): DNA polymerase delta subunit 3 isoform X1 [K03504]
- Pold4 (100732830): DNA polymerase delta subunit 4 isoform X1 [K03505]
- Pole4 (100735273): DNA polymerase epsilon subunit 4 [K03506; EC 2.7.7.7]
- Rbx1 (100714763): E3 ubiquitin-protein ligase RBX1 [K03868; EC 2.3.2.32]
- Pcna (100713865): proliferating cell nuclear antigen [K04802]
- Ccnh (100726162): cyclin-H [K06634]
- Rpa1 (100716820): replication protein A 70 kDa DNA-binding subunit [K07466]
- Ddb2 (100726538): DNA damage-binding protein 2 isoform X1 [K10140]
- Ercc8 (100720574): DNA excision repair protein ERCC-8 isoform X1 [K10570]
- Cul4b (100714185): cullin-4B isoform X1 [K10609]
- Cul4a (100736154): cullin-4A [K10609]
- Ddb1 (100724177): DNA damage-binding protein 1 [K10610]
- Rpa2 (100721250): replication protein A 32 kDa subunit [K10739]
- Rpa3 (100715065): replication protein A 14 kDa subunit [K10740]
- Lig1 (100734013): DNA ligase 1 [K10747; EC 6.5.1.1, 6.5.1.6, 6.5.1.7]
- Rfc1 (100733981): replication factor C subunit 1 isoform X1 [K10754]
- Rfc2 (100713099): replication factor C subunit 2 [K10755]
- Rfc4 (100729757): replication factor C subunit 4 isoform X1 [K10755]
- Rfc3 (100714795): replication factor C subunit 3 [K10756]
- Rfc5 (100723132): replication factor C subunit 5 isoform X1 [K10756]
- Xpc (100719007): DNA repair protein complementing XP-C cells isoform X1 [K10838]
- Rad23a (100713642): UV excision repair protein RAD23 homolog A isoform X1 [K10839]
- Rad23b (100724104): UV excision repair protein RAD23 homolog B [K10839]
- Cetn2 (100728564): centrin-2 isoform X3 [K10840]
- Ercc6 (100719487): DNA excision repair protein ERCC-6 isoform X1 [K10841]
- Mnat1 (100719238): CDK-activating kinase assembly factor MAT1 [K10842]
- Ercc3 (100717787): TFIIH basal transcription factor complex helicase XPB subunit [K10843; EC 5.6.2.4]
- Ercc2 (100721308): TFIIH basal transcription factor complex helicase XPD subunit [K10844; EC 5.6.2.3]
- Gtf2h5 (100717456): general transcription factor IIH subunit 5 [K10845]
- Ercc5 (100734193): LOW QUALITY PROTEIN: DNA repair protein complementing XP-G cells [K10846]
- Xpa (100735836): DNA repair protein complementing XP-A cells [K10847]
- Ercc4 (100731330): DNA repair endonuclease XPF [K10848; EC 3.1.-.-]
- Ercc1 (100734416): DNA excision repair protein ERCC-1 isoform X1 [K10849]
- Polr2m (101787302): DNA-directed RNA polymerase II subunit GRINL1A [K21987]
- Uvssa (100729331): UV-stimulated scaffold protein A isoform X3 [K23720]
